Inositol phosphate metabolism - Sedimentisphaera salicampi
KEGG pathway pbp00562
Organism: Sedimentisphaera salicampi (Prokaryotes > Bacteria > Planctomycetota > Sedimentisphaera)
Derived from the reference map by orthology, which does not show that the pathway is active here.
Class: Metabolism > Carbohydrate metabolism

Reactions:
* 1D-myo-Inositol 3-phosphate => myo-Inositol. 1D-myo-Inositol 3-phosphate + H2O <=> myo-Inositol + Orthophosphate (R01187, EC 3.1.3.25). Catalysed by myo-inositol-1(or 4)-monophosphatase: suhB_1 (STSP1_01868), suhB_2 (STSP1_02168).
* Inositol 1-phosphate => myo-Inositol. Inositol 1-phosphate + H2O <=> myo-Inositol + Orthophosphate (R01185, EC 3.1.3.25). Catalysed by myo-inositol-1(or 4)-monophosphatase: suhB_1, suhB_2.
* Glycerone phosphate => D-Glyceraldehyde 3-phosphate. D-Glyceraldehyde 3-phosphate <=> Glycerone phosphate (R01015, EC 5.3.1.1). Catalysed by triosephosphate isomerase (TIM): tpiA (STSP1_01845).
* myo-Inositol 4-phosphate => myo-Inositol. myo-Inositol 4-phosphate + H2O <=> myo-Inositol + Orthophosphate (R01186, EC 3.1.3.25). Catalysed by myo-inositol-1(or 4)-monophosphatase: suhB_1, suhB_2.

Compounds on the reference map, across all species:
Acetyl-CoA; D-Glucose 6-phosphate; Glycerone phosphate; D-Glyceraldehyde 3-phosphate; myo-Inositol; D-Glucuronate; 3-Oxopropanoate; D-Tagaturonate; 1,2-Diacyl-sn-glycerol; 2,4,6/3,5-Pentahydroxycyclohexanone; Inositol 1-phosphate; 1-Phosphatidyl-D-myo-inositol; Phytic acid; 1D-myo-Inositol 1,4-bisphosphate; 1D-myo-Inositol 1,3,4-trisphosphate; D-myo-Inositol 1,4,5-trisphosphate; 1D-myo-Inositol 1,3,4,5-tetrakisphosphate; 1-Phosphatidyl-1D-myo-inositol 4-phosphate; 1D-myo-Inositol 1,3,4,5,6-pentakisphosphate; myo-Inositol 4-phosphate; D-Bornesitol; L-Bornesitol; 1D-myo-Inositol 3-phosphate; D-myo-Inositol 1,3-bisphosphate; D-myo-Inositol 3,4-bisphosphate; 3D-3,5/4-Trihydroxycyclohexane-1,2-dione; 1D-myo-Inositol 1,3,4,6-tetrakisphosphate; 1D-myo-Inositol 3,4,5,6-tetrakisphosphate; 1-Phosphatidyl-1D-myo-inositol 3-phosphate; D-myo-Inositol 1,2,4,5,6-pentakisphosphate; Inositol 1,2,3,5,6-pentakisphosphate; 1-Phosphatidyl-D-myo-inositol 4,5-bisphosphate; Phosphatidylinositol-3,4,5-trisphosphate; scyllo-Inositol; 2-Deoxy-5-keto-D-gluconic acid; 2-Deoxy-5-keto-D-gluconic acid 6-phosphate; 1-Diphosinositol pentakisphosphate; 5-PP-InsP5; 1-Phosphatidyl-1D-myo-inositol 3,4-bisphosphate; 1D-myo-Inositol 1,4,5,6-tetrakisphosphate; 1-Phosphatidyl-1D-myo-inositol 3,5-bisphosphate; 1-Phosphatidyl-1D-myo-inositol 5-phosphate; 5-Deoxy-D-glucuronate; CDP-1L-myo-inositol; Bis(1L-myo-inositol)-3,1'-phosphate 1-phosphate; 1D-chiro-Inositol; 1-Keto-D-chiro-inositol; 1D-myo-Inositol 1,5-bis(diphosphate) 2,3,4,6-tetrakisphosphate; 3-Dehydro-scyllo-inosose; 5-Dehydro-L-gluconate

Related pathways:
* Glycolysis / Gluconeogenesis; Citrate cycle (TCA cycle); Pentose and glucuronate interconversions; Glycerophospholipid metabolism
